A KEGG organism pathway
Organism: Acidihalobacter ferrooxydans (Prokaryotes > Bacteria > other Gammaproteobacteria > Acidihalobacter)
Projected from a reference pathway through KEGG orthologs, so not all of it need apply to this organism.

Genes:
* BW247_15710: peptidylprolyl isomerase [K03767; EC 5.2.1.8]

The pathway described above: Viral life cycle - HIV-1 - Acidihalobacter ferrooxydans
KEGG pathway afy03250
Class: Genetic Information Processing > Information processing in viruses
